GDP-alpha-D-mannose biosynthesis in Phallusia mammillata

Class: Nucleotide-sugar biosynthesis. Proteins placed by automatic annotation (unreviewed entries).

Sub-pathway: alpha-D-mannose 1-phosphate from D-fructose 6-phosphate
Step 1 of 2: mannose-6-phosphate isomerase (EC 5.3.1.8). Genes: Mpi (A0A6F9DLU1)
  D-mannose 6-phosphate = D-fructose 6-phosphate [RHEA:12356]
Step 2 of 2: phosphomannomutase (EC 5.4.2.8). Genes: Pmm2-002 (A0A6F9DNF3), Pmm2-001 (A0A6F9DPQ9)
  alpha-D-mannose 1-phosphate = D-mannose 6-phosphate [RHEA:11140]

Not placed at a step:
Other members. Genes: Gmppb (A0A6F9DEH9)
